Aco012823 targets
Ananas comosus, PlantRegMap

Method: promoter scan with the factor's binding motif, no further support

Genes with the motif in their promoter (347):
Aco000143, Aco000229, Aco000352, Aco000353, Aco000355, Aco000402, Aco000408, Aco000470, Aco000637, Aco000671, Aco000716, Aco000900, Aco000930, Aco000971, Aco001067, Aco001074, Aco001145, Aco001176, Aco001198, Aco001397, Aco001490, Aco001726, Aco001803, Aco001898, Aco002091,
Aco002093, Aco002117, Aco002137, Aco002143, Aco002170, Aco002255, Aco002390, Aco002466, Aco002646, Aco002702, Aco002704, Aco002715, Aco002724, Aco002793, Aco002995, Aco003016, Aco003155, Aco003173, Aco003254, Aco003328, Aco003453, Aco003649, Aco003725, Aco003726, Aco003744,
Aco003795, Aco003832, Aco003880, Aco003892, Aco003997, Aco004007, Aco004013, Aco004266, Aco004308, Aco004407, Aco004497, Aco004564, Aco004566, Aco004843, Aco004866, Aco004924, Aco004957, Aco004978, Aco004984, Aco005004, Aco005132, Aco005165, Aco005264, Aco005274, Aco005294,
Aco005319, Aco005446, Aco005482, Aco005558, Aco005632, Aco005674, Aco005711, Aco005919, Aco006063, Aco006064, Aco006262, Aco006331, Aco006342, Aco006360, Aco006399, Aco006478, Aco006516, Aco006638, Aco006653, Aco006688, Aco006778, Aco006868, Aco006884, Aco006947, Aco006957,
Aco007138, Aco007264, Aco007279, Aco007321, Aco007348, Aco007537, Aco007682, Aco007687, Aco007985, Aco008012, Aco008023, Aco008035, Aco008104, Aco008150, Aco008153, Aco008285, Aco008443, Aco008462, Aco008561, Aco008589, Aco008685, Aco008727, Aco008766, Aco008831, Aco008868,
Aco009051, Aco009106, Aco009255, Aco009304, Aco009315, Aco009529, Aco009550, Aco009815, Aco009870, Aco009874, Aco009879, Aco009932, Aco009933, Aco010003, Aco010004, Aco010102, Aco010104, Aco010348, Aco010370, Aco010404, Aco010542, Aco010555, Aco010629, Aco010672, Aco010787,
Aco010853, Aco010882, Aco011100, Aco011257, Aco011263, Aco011292, Aco011395, Aco011470, Aco011488, Aco011496, Aco011700, Aco011860, Aco011904, Aco011928, Aco012006, Aco012052, Aco012212, Aco012318, Aco012476, Aco012536, Aco012728, Aco012798, Aco012871, Aco012878, Aco013005,
Aco013007, Aco013011, Aco013044, Aco013049, Aco013196, Aco013266, Aco013310, Aco013350, Aco013392, Aco013438, Aco013490, Aco013513, Aco013648, Aco013654, Aco014064, Aco014454, Aco014494, Aco014506, Aco014519, Aco014626, Aco014669, Aco014781, Aco014836, Aco014964, Aco014979,
Aco015090, Aco015217, Aco015218, Aco015219, Aco015261, Aco015290, Aco015425, Aco015528, Aco015821, Aco015999, Aco016004, Aco016031, Aco016048, Aco016136, Aco016197, Aco016342, Aco016393, Aco016583, Aco016709, Aco016911, Aco017110, Aco017124, Aco017167, Aco017183, Aco017292,
Aco017384, Aco017473, Aco017479, Aco017480, Aco017531, Aco017870, Aco017972, Aco017978, Aco018006, Aco018008, Aco018143, Aco018154, Aco018208, Aco018347, Aco018384, Aco018385, Aco018631, Aco018692, Aco018816, Aco018954, Aco018992, Aco018997, Aco019270, Aco019586, Aco019620,
Aco019856, Aco019882, Aco019893, Aco019899, Aco020024, Aco020183, Aco020211, Aco020351, Aco020371, Aco020446, Aco020447, Aco020502, Aco020747, Aco020782, Aco020882, Aco020909, Aco021310, Aco021358, Aco021359, Aco021455, Aco021589, Aco021851, Aco021926, Aco021969, Aco021993,
Aco022003, Aco022012, Aco022082, Aco022113, Aco022384, Aco022419, Aco022630, Aco022633, Aco022770, Aco022874, Aco023106, Aco023331, Aco023487, Aco023811, Aco023848, Aco023850, Aco024190, Aco024280, Aco024335, Aco024552, Aco024568, Aco024634, Aco024705, Aco024872, Aco025023,
Aco025179, Aco025222, Aco025234, Aco025315, Aco025469, Aco025500, Aco025504, Aco025584, Aco025624, Aco025910, Aco026001, Aco026214, Aco026436, Aco026472, Aco026574, Aco026726, Aco026858, Aco026906, Aco026938, Aco026955, Aco026962, Aco026969, Aco027378, Aco027442, Aco027615,
Aco027694, Aco028277, Aco028508, Aco028664, Aco028788, Aco029103, Aco029375, Aco029432, Aco029509, Aco030093, Aco030271, Aco030395, Aco030609, Aco030946, Aco030999, Aco031014, Aco031180, Aco031190, Aco031338, Aco031589, Aco031711, Aco031766
